MapMan bin: Protein homeostasis > ubiquitin-proteasome system > ubiquitin-fold protein conjugation > ubiquitin conjugation (ubiquitylation) > ubiquitin-ligase E3 activities > RING-domain E3 ligase activities > E3 ubiquitin ligase (LOG2/LUL)
Species: Lupinus albus
Database: MapMan bin assignment (PLAZA 5.0)
Identifier: 19.2.2.1.4.3.10
Parent bin: Protein homeostasis > ubiquitin-proteasome system > ubiquitin-fold protein conjugation > ubiquitin conjugation (ubiquitylation) > ubiquitin-ligase E3 activities > RING-domain E3 ligase activities

Genes assigned to this bin (5):
Lalb_Chr25g0289141, Lalb_Chr13g0304111, Lalb_Chr02g0156211, Lalb_Chr21g0314741, Lalb_Chr06g0171501
